Minicystis-rosea (paromita98/RECONSTRUCTION-OF-GENOME-SCALE-METABOLIC-MODEL): mitochondrial NADPH production (yeast)
Organism: Minicystis rosea
33 reactions and 18 genes.

1. ATP:NAD+ 2'-phosphotransferase, EC 2.7.1.23
   ATP + NAD -> H+ + ADP + NADP  (cytosol)

2. ATP:NADH 2'-phosphotransferase, EC 2.7.1.86, 2.7.1.96
   ATP + NADH -> H+ + ADP + NADPH  (cytosol)
   Genes: NZ_CP016211_1_10196309_10197196 or NZ_CP016211_1_6526082_6526954

3. 2,5-dioxopentanoate:NADP+ 5-oxidoreductase, EC 1.2.1.3, 1.1.1.70
   H2O + NADP + 2,5-Dioxopentanoate <-> 2 H+ + 2-Oxoglutarate + NADPH  (cytosol)
   Genes: NZ_CP016211_1_13020387_13018873 or NZ_CP016211_1_14442815_14441388 or NZ_CP016211_1_15517313_15515907 or NZ_CP016211_1_2847230_2848525 or NZ_CP016211_1_6107594_6108952 or NZ_CP016211_1_6728941_6727532

4. Acetaldehyde:NAD+ oxidoreductase, EC 1.2.1.3, 1.1.1.70
   H2O + NAD + Acetaldehyde -> 2 H+ + NADH + Acetate  (cytosol)
   Genes: NZ_CP016211_1_13020387_13018873 or NZ_CP016211_1_15517313_15515907 or NZ_CP016211_1_2847230_2848525 or NZ_CP016211_1_6107594_6108952 or NZ_CP016211_1_6728941_6727532

5. Acetaldehyde:NADP+ oxidoreductase, EC 1.2.1.4
   H2O + NADP + Acetaldehyde -> 2 H+ + NADPH + Acetate  (cytosol)
   Genes: NZ_CP016211_1_13020387_13018873 or NZ_CP016211_1_14442872_14441367 or NZ_CP016211_1_6728974_6727532

6. 3-aminopropanal:NAD+ oxidoreductase, EC 1.2.1.3, 1.1.1.70
   2 H+ + NADH + beta-Alanine <-> H2O + NAD + 3-Aminopropanal  (cytosol)
   Genes: NZ_CP016211_1_13020387_13018873 or NZ_CP016211_1_14442815_14441388 or NZ_CP016211_1_15517313_15515907 or NZ_CP016211_1_2847230_2848525 or NZ_CP016211_1_6107594_6108952 or NZ_CP016211_1_6728941_6727532

7. D-Glyceraldehyde:NAD+ oxidoreductase, EC 1.2.1.3, 1.1.1.70
   H2O + NAD + D-Glyceraldehyde -> 2 H+ + NADH + Glycerate  (cytosol)
   Genes: NZ_CP016211_1_13020387_13018873 or NZ_CP016211_1_15517313_15515907 or NZ_CP016211_1_2847230_2848525 or NZ_CP016211_1_6107594_6108952 or NZ_CP016211_1_6728941_6727532

8. 4-Aminobutyraldehyde:NAD+ oxidoreductase, EC 1.2.1.3, 1.1.1.70
   H2O + NADP + 4-Aminobutanal -> 2 H+ + NADPH + GABA  (cytosol)
   Genes: NZ_CP016211_1_13020387_13018873 or NZ_CP016211_1_15517313_15515907 or NZ_CP016211_1_2847230_2848525 or NZ_CP016211_1_6107594_6108952 or NZ_CP016211_1_6728941_6727532

9. 4-aminobutanal:NAD+ 1-oxidoreductase, EC 1.2.1.3, 1.1.1.70
   H2O + NAD + 4-Aminobutanal -> 2 H+ + NADH + GABA  (cytosol)
   Genes: NZ_CP016211_1_13020387_13018873 or NZ_CP016211_1_14442815_14441388 or NZ_CP016211_1_15517313_15515907 or NZ_CP016211_1_2847230_2848525 or NZ_CP016211_1_6107594_6108952 or NZ_CP016211_1_6728941_6727532

10. Indole-3-acetaldehyde:NAD+ oxidoreductase, EC 1.2.1.3, 1.1.1.70
   H2O + NAD + Indoleacetaldehyde <-> 2 H+ + NADH + Indoleacetate  (cytosol)
   Genes: NZ_CP016211_1_13020387_13018873 or NZ_CP016211_1_15517313_15515907 or NZ_CP016211_1_2847230_2848525 or NZ_CP016211_1_6107594_6108952 or NZ_CP016211_1_6728941_6727532

11. 2-Propyn-1-al:NAD+ oxidoreductase, EC 1.2.1.3, 1.1.1.70
   H2O + NAD + 2-Propyn-1-al <-> 2 H+ + NADH + Propynoate  (cytosol)
   Genes: NZ_CP016211_1_13020387_13018873 or NZ_CP016211_1_15517313_15515907 or NZ_CP016211_1_2847230_2848525 or NZ_CP016211_1_6107594_6108952 or NZ_CP016211_1_6728941_6727532

12. D-Glucuronolactone:NAD+ oxidoreductase, EC 1.2.1.3, 1.1.1.70
   2 H2O + NAD + Glucurone -> 3 H+ + NADH + D-Glucarate  (cytosol)
   Genes: NZ_CP016211_1_13020387_13018873 or NZ_CP016211_1_15517313_15515907 or NZ_CP016211_1_2847230_2848525 or NZ_CP016211_1_6107594_6108952 or NZ_CP016211_1_6728941_6727532

13. 4-Trimethylammoniobutanal:NAD+ 1-oxidoreductase, EC 1.2.1.3, 1.1.1.70
   H2O + NAD + 4-Trimethylammoniobutanal <-> 2 H+ + NADH + gamma-butyrobetaine  (cytosol)
   Genes: NZ_CP016211_1_13020387_13018873 or NZ_CP016211_1_14442815_14441388 or NZ_CP016211_1_15517310_15515874 or NZ_CP016211_1_2847230_2848525 or NZ_CP016211_1_3995196_3993784 or NZ_CP016211_1_6107579_6108919 or NZ_CP016211_1_6728941_6727532

14. 3,4-Dihydroxyphenylacetaldehyde:NAD+ oxidoreductase, EC 1.2.1.3, 1.1.1.70
   H2O + NAD + Protocatechuatealdehyde <-> 2 H+ + NADH + Homoprotocatechuate  (cytosol)
   Genes: NZ_CP016211_1_13020387_13018873 or NZ_CP016211_1_15517313_15515907 or NZ_CP016211_1_2847230_2848525 or NZ_CP016211_1_6107594_6108952 or NZ_CP016211_1_6728941_6727532

15. (S)-Methylmalonate semialdehyde:NAD+ oxidoreductase, EC 1.2.1.3, 1.1.1.70
   H2O + NAD + 3-Oxo-2-methylpropanoate <-> 2 H+ + NADH + Methylmalonate  (cytosol)
   Genes: NZ_CP016211_1_13020387_13018873 or NZ_CP016211_1_15517313_15515907 or NZ_CP016211_1_2847230_2848525 or NZ_CP016211_1_6107594_6108952 or NZ_CP016211_1_6728941_6727532

16. Imidazole acetaldehyde:NAD+ oxidoreductase, EC 1.2.1.3, 1.1.1.70
   H2O + NAD + Imidazole acetaldehyde <-> 2 H+ + NADH + 4-Imidazoleacetate  (cytosol)
   Genes: NZ_CP016211_1_13020387_13018873 or NZ_CP016211_1_15517313_15515907 or NZ_CP016211_1_2847230_2848525 or NZ_CP016211_1_6107594_6108952 or NZ_CP016211_1_6728941_6727532

17. 3alpha,7alpha-Dihydroxy-5beta-cholestan-26-al:NAD+ oxidoreductase, EC 1.2.1.3, 1.1.1.70
   H2O + NAD + 3alpha,7alpha-Dihydroxy-5beta-cholestan-26-al <-> 2 H+ + NADH + 3alpha,7alpha-Dihydroxy-5beta-cholestanate  (cytosol)
   Genes: NZ_CP016211_1_13020387_13018873 or NZ_CP016211_1_15517313_15515907 or NZ_CP016211_1_2847230_2848525 or NZ_CP016211_1_6107594_6108952 or NZ_CP016211_1_6728941_6727532

18. 3,4-Dihydroxymandelaldehyde:NAD+ oxidoreductase, EC 1.2.1.3, 1.1.1.70
   H2O + NAD + 3,4-Dihydroxymandelaldehyde <-> 2 H+ + NADH + Dihydroxymandelic acid  (cytosol)
   Genes: NZ_CP016211_1_13020387_13018873 or NZ_CP016211_1_15517313_15515907 or NZ_CP016211_1_2847230_2848525 or NZ_CP016211_1_6107594_6108952 or NZ_CP016211_1_6728941_6727532

19. 3-Methoxy-4-hydroxyphenylglycolaldehyde:NAD+ oxidoreductase, EC 1.2.1.3, 1.1.1.70
   H2O + NAD + 3-Methoxy-4-hydroxyphenylglycolaldehyde <-> 2 H+ + NADH + Vanillylmandelic acid  (cytosol)
   Genes: NZ_CP016211_1_13020387_13018873 or NZ_CP016211_1_15517313_15515907 or NZ_CP016211_1_2847230_2848525 or NZ_CP016211_1_6107594_6108952 or NZ_CP016211_1_6728941_6727532

20. 5-Hydroxyindoleacetaldehyde:NAD+ oxidoreductase, EC 1.2.1.3, 1.1.1.70
   H2O + NAD + 5-Hydroxyindoleacetaldehyde <-> 2 H+ + NADH + 5-Hydroxyindoleacetate  (cytosol)
   Genes: NZ_CP016211_1_13020387_13018873 or NZ_CP016211_1_15517313_15515907 or NZ_CP016211_1_2847230_2848525 or NZ_CP016211_1_6107594_6108952 or NZ_CP016211_1_6728941_6727532

21. N4-Acetylaminobutanal:NAD+ oxidoreductase, EC 1.2.1.3, 1.1.1.70
   H2O + NAD + N4-Acetylaminobutanal <-> 2 H+ + NADH + 4-Acetamidobutanoate  (cytosol)
   Genes: NZ_CP016211_1_13020387_13018873 or NZ_CP016211_1_15517313_15515907 or NZ_CP016211_1_2847230_2848525 or NZ_CP016211_1_6107594_6108952 or NZ_CP016211_1_6728941_6727532

22. 6-Oxohexanoate:NADP oxidoreductase, EC 1.2.1.4
   H2O + NADP + 6-Oxohexanoate <-> 2 H+ + NADPH + Adipate  (cytosol)
   Genes: NZ_CP016211_1_13020387_13018873 or NZ_CP016211_1_14442872_14441367 or NZ_CP016211_1_6728941_6727532

23. Chloroacetaldehyde:NAD+ oxidoreductase, EC 1.2.1.3, 1.1.1.70
   H2O + NAD + 2-Chloroethanal <-> 2 H+ + NADH + Chloroacetic acid  (cytosol)
   Genes: NZ_CP016211_1_13020387_13018873 or NZ_CP016211_1_15517313_15515907 or NZ_CP016211_1_2847230_2848525 or NZ_CP016211_1_6107594_6108952 or NZ_CP016211_1_6728941_6727532

24. Aldehyde:NAD+ oxidoreductase, EC 1.2.1.3, 1.1.1.70
   H2O + NAD + Perillaldehyde <-> 2 H+ + NADH + Perillic acid  (cytosol)
   Genes: NZ_CP016211_1_13020387_13018873 or NZ_CP016211_1_15517313_15515907 or NZ_CP016211_1_2847230_2848525 or NZ_CP016211_1_6107594_6108952 or NZ_CP016211_1_6728941_6727532

25. NADH:ubiquinone oxidoreductase, EC 1.6.5.9
   H+ + NADH + Q -> NAD + QH2  (cytosol)
   Genes: (NZ_CP016211_1_10137643_10136294 or NZ_CP016211_1_5599999_5598677) and NZ_CP016211_1_11924493_11925500 and NZ_CP016211_1_5598311_5597118 and NZ_CP016211_1_5605064_5603817

26. 1-octanal dehydrogenase (NAD+), EC 1.2.1.3, 1.1.1.70
   H2O + NAD + octanal <-> 2 H+ + NADH + octanoate  (cytosol)
   Genes: NZ_CP016211_1_13020387_13018873 or NZ_CP016211_1_15517313_15515907 or NZ_CP016211_1_2847230_2848525 or NZ_CP016211_1_6107594_6108952 or NZ_CP016211_1_6728941_6727532

27. fatty aldehyde dehydrogenase, EC 1.2.1.3, 1.1.1.70
   H2O + NAD + 1-Octanal <-> 2 H+ + NADH + octanoate  (cytosol)
   Genes: NZ_CP016211_1_13020387_13018873 or NZ_CP016211_1_15517313_15515907 or NZ_CP016211_1_2847230_2848525 or NZ_CP016211_1_6107594_6108952 or NZ_CP016211_1_6728941_6727532

28. NAD kinase (GTP), EC 2.7.1.23
   NAD + GTP -> H+ + NADP + GDP  (cytosol)

29. NAD kinase (dATP), EC 2.7.1.23
   NAD + dATP -> H+ + NADP + dADP  (cytosol)

30. NAD kinase (dGTP), EC 2.7.1.23
   NAD + dGTP -> H+ + NADP + dGDP  (cytosol)

31. NAD kinase (dCTP), EC 2.7.1.23
   NAD + dCTP -> H+ + NADP + dCDP  (cytosol)

32. NAD kinase (dTTP), EC 2.7.1.23
   NAD + TTP -> H+ + NADP + dTDP  (cytosol)

33. 3-Butyn-1-al:NAD+ oxidoreductase, EC 1.2.1.3, 1.1.1.70
   H2O + NAD + 3-Butyn-1-al <-> 2 H+ + NADH + 3-Butynoate  (cytosol)
   Genes: NZ_CP016211_1_13020387_13018873 or NZ_CP016211_1_15517313_15515907 or NZ_CP016211_1_2847230_2848525 or NZ_CP016211_1_6107594_6108952 or NZ_CP016211_1_6728941_6727532